One subsystem of EMBL GEMs Halocynthiibacter arcticus PAMC 20958, a genome-scale metabolic model of Halocynthiibacter arcticus PAMC 20958: 3 reactions.
The model file names no subsystems; reactions are grouped by the subsystem or pathway that their identifiers have in BiGG, VMH, KEGG or MetaCyc, so a group may be only a fragment of its pathway.

1. Fatty acid oxidation (tetradecanoate)
   ATP + 7 CoA + 6 FAD + 6 H2O + 6 NAD+ + Tetradecanoate (n-C14:0) => 7 Acetyl-CoA + AMP + 6 FADH2 + 6 H+ + 6 NADH + Diphosphate  (cytosol)

2. FAO11
   ATP + 8 CoA + 6 FAD + 7 H2O + Hexadecenoate (n-C16:1) + 7 NAD+ => 8 Acetyl-CoA + AMP + 6 FADH2 + 7 H+ + 7 NADH + Diphosphate  (cytosol)

3. PLCD
   H2O + Phosphatidyl 1D myo inositol => 1,2-Diacyl-sn-glycerol (dihexadecanoyl, n-C16:0) + H+ + 1D-myo-Inositol 1-phosphate  (cytosol)

Subsystem: Fatty Acid Metabolism